Pathway: Cyanoamino acid metabolism - Sediminicola sp. YIK13
KEGG pathway syi00460
Organism: Sediminicola sp. YIK13 (Prokaryotes > Bacteria > Bacteroidota > Sediminicola)
Genes are placed on KEGG's reference pathway by orthology. The organism may not use every step.
Class: Metabolism > Metabolism of other amino acids

Reactions:
- L-Asparagine => L-Aspartate. L-Asparagine + H2O <=> L-Aspartate + Ammonia (R00485, EC 3.5.1.1). Catalysed by L-asparaginase: SB49_14485.
- 3-Cyano-L-alanine => gamma-Glutamyl-beta-cyanoalanine. 3-Cyano-L-alanine + L-Glutamate <=> gamma-Glutamyl-beta-cyanoalanine + H2O (R03970, EC 2.3.2.2). Catalysed by gamma-glutamyltranspeptidase / glutathione hydrolase: SB49_03625, SB49_01350.
- 3-Aminopropiononitrile => gamma-Glutamyl-beta-aminopropiononitrile. 3-Aminopropiononitrile + L-Glutamate <=> gamma-Glutamyl-beta-aminopropiononitrile + H2O (R03971, EC 2.3.2.2). Catalysed by gamma-glutamyltranspeptidase / glutathione hydrolase: SB49_03625, SB49_01350.
- Dhurrin => (S)-4-Hydroxymandelonitrile. Dhurrin + H2O <=> (S)-4-Hydroxymandelonitrile + beta-D-Glucose (R10035, EC 3.2.1.21). Catalysed by beta-glucosidase: SB49_03225.
- Glycine <=> L-Serine. 5,10-Methylenetetrahydrofolate + Glycine + H2O <=> Tetrahydrofolate + L-Serine (R00945, EC 2.1.2.1). Catalysed by glycine hydroxymethyltransferase: glyA (SB49_05225).
- Prunasin => Mandelonitrile. Prunasin + H2O <=> Mandelonitrile + D-Glucose (R02558, EC 3.2.1.21). Catalysed by beta-glucosidase: SB49_03225.
- Amygdalin => Prunasin. Prunasin + D-Glucose <=> Amygdalin + H2O (R02985, EC 3.2.1.21). Catalysed by beta-glucosidase: SB49_03225.
- Lotaustralin => (2R)-2-Hydroxy-2-methylbutanenitrile. Lotaustralin + H2O <=> (2R)-2-Hydroxy-2-methylbutanenitrile + beta-D-Glucose (R10039, EC 3.2.1.21). Catalysed by beta-glucosidase: SB49_03225.
- Linamarin => Acetone cyanohydrin. Linamarin + H2O <=> Acetone cyanohydrin + beta-D-Glucose (R10040, EC 3.2.1.21). Catalysed by beta-glucosidase: SB49_03225.
